Organism: Vibrio gigantis. Proteins placed by automatic annotation (unreviewed entries).

Sub-pathway: L-valine from pyruvate
Step 1 of 4: acetolactate synthase (EC 2.2.1.6). Genes: ilvN (F4W18_25270, A0A5M9N4E6), F4W18_22950 (A0A5M9N8K0), F4W18_25275 (A0A5M9NE81)
  2 pyruvate + H(+) = (2S)-2-acetolactate + CO2 [RHEA:25249]
Step 2 of 4: ketol-acid reductoisomerase (NADP(+)) (EC 1.1.1.86); ketol-acid reductoisomerase [NAD(P)(+)] (EC 1.1.1.383). Genes: ilvC (F4W18_15810, A0A5M9NK34)
  (2R)-2,3-dihydroxy-3-methylbutanoate + NADP(+) = (2S)-2-acetolactate + NADPH + H(+) [RHEA:22068]
  (2R,3R)-2,3-dihydroxy-3-methylpentanoate + NADP(+) = (S)-2-ethyl-2-hydroxy-3-oxobutanoate + NADPH + H(+) [RHEA:13493]
Step 3 of 4: dihydroxy-acid dehydratase (EC 4.2.1.9). Genes: ilvD (F4W18_22935, A0A5M9N3I2)
  (2R)-2,3-dihydroxy-3-methylbutanoate = 3-methyl-2-oxobutanoate + H2O [RHEA:24809]
  (2R,3R)-2,3-dihydroxy-3-methylpentanoate = (S)-3-methyl-2-oxopentanoate + H2O [RHEA:27694]
Step 4 of 4: branched-chain-amino-acid transaminase (EC 2.6.1.42). Genes: ilvE (F4W18_22940, A0A5M9N3J5)
  L-leucine + 2-oxoglutarate = 4-methyl-2-oxopentanoate + L-glutamate [RHEA:18321]
  L-isoleucine + 2-oxoglutarate = (S)-3-methyl-2-oxopentanoate + L-glutamate [RHEA:24801]
  L-valine + 2-oxoglutarate = 3-methyl-2-oxobutanoate + L-glutamate [RHEA:24813]

Pathway: L-valine biosynthesis (amino-acid biosynthesis) in Vibrio gigantis.
